Organism: Jannaschia faecimaris. Proteins placed by automatic annotation (unreviewed entries).

Sub-pathway: GMP from guanine
Step 1 of 1: hypoxanthine phosphoribosyltransferase (EC 2.4.2.8); xanthine phosphoribosyltransferase (EC 2.4.2.22). Genes: gpt (SAMN05444004_11172, A0A1H3SE98)
  IMP + diphosphate = hypoxanthine + 5-phospho-alpha-D-ribose 1-diphosphate [RHEA:17973]
  GMP + diphosphate = guanine + 5-phospho-alpha-D-ribose 1-diphosphate [RHEA:25424]
  XMP + diphosphate = xanthine + 5-phospho-alpha-D-ribose 1-diphosphate [RHEA:10800]

Pathway: GMP biosynthesis via salvage pathway (purine metabolism) in Jannaschia faecimaris.
